# Msantd2
Organism: Rattus norvegicus (translated from human by orthology)
Evidence: text mining, prediction, high-throughput screens or automatic expansion of pathway diagrams; not curated as such by hand
Identifier: F1LR51

Text-mined or predicted regulation:
1. Transcription factors without a cited paper, each regulates transcription of Msantd2: A0A8I5ZMQ8, Esr1, Fos, Foxa1, Gata2, Gata3, Tfap2c [PAZAR, DoRothEA confidence D]; Ets1 [HOCOMOCO, PAZAR, DoRothEA confidence C]; Etv1 [ReMap, DoRothEA confidence D]